Gluconeogenesis in Candidatus Nanopelagicus limnae

Class: Carbohydrate biosynthesis. Proteins placed by automatic annotation (unreviewed entries).

Member: fructose-bisphosphatase (EC 3.1.3.11). Genes: glpX (B1s21122_05025, A0A249JYS0)
  beta-D-fructose 1,6-bisphosphate + H2O = beta-D-fructose 6-phosphate + phosphate [RHEA:11064]
Member: triose-phosphate isomerase (EC 5.3.1.1). Genes: tpiA (B1s21122_03610, A0A249JZJ2)
  D-glyceraldehyde 3-phosphate = dihydroxyacetone phosphate [RHEA:18585]
